# Streptomyces sp. S1A1-3

Carbohydrate-active enzymes of this genome, by CAZy family (locus or protein name [GenBank protein]).
Taxonomy ID: 2594458
Lineage: cellular organisms; Bacteria; Bacillati; Actinomycetota; Actinomycetes; Kitasatosporales; Streptomycetaceae; Streptomyces; unclassified Streptomyces
Glycoside Hydrolases (GH) in 230 proteins; GlycosylTransferases (GT) in 83 proteins; Polysaccharide Lyases (PL) in 16 proteins; Carbohydrate Esterases (CE) in 22 proteins; Auxiliary Activitys (AA) in 3 proteins; Carbohydrate-Binding Modules (CBM) in 104 proteins

GH1 (5): FNV63_01745 [QDO27090.1]; FNV63_03820 [QDO27414.1]; FNV63_47010 [QDO34594.1]; FNV63_22070 [QDO30429.1]; FNV63_20355 [QDO36202.1]
GH2 (8): FNV63_47965 [QDO34731.1]; FNV63_39800 [QDO33423.1]; FNV63_01765 (UidA) [QDO27093.1]; FNV63_03320 [QDO27335.1]; FNV63_09305 [QDO28245.1]; FNV63_45155 [QDO34278.1]; FNV63_01760 [QDO27092.1]; FNV63_43425 [QDO33989.1]
GH3 (7): FNV63_34725 [QDO32537.1]; FNV63_19480 [QDO30003.1]; FNV63_21815 [QDO30384.1]; FNV63_29340 [QDO31615.1]; FNV63_12510 [QDO28799.1]; FNV63_50770 [QDO35180.1]; FNV63_32010 [QDO32075.1]
GH3+CBM6 (3): FNV63_37465 [QDO33020.1]; FNV63_22985 [QDO30577.1]; FNV63_03810 [QDO27412.1]
GH4 (2): FNV63_21325 [QDO30302.1]; FNV63_43455 [QDO33994.1]
GH5 (3): FNV63_45235 [QDO34291.1]; FNV63_50340 [QDO35117.1]; FNV63_48215 [QDO34773.1]
GH5+CBM46 (1): FNV63_03780 [QDO27406.1]
GH6 (3): FNV63_13445 [QDO36072.1]; FNV63_03570 [QDO27370.1]; FNV63_22305 [QDO30465.1]
GH9 (1): FNV63_45455 [QDO34330.1]
GH10+CBM2 (1): FNV63_32020 [QDO32076.1]
GH10+GH62 (1): FNV63_03565 [QDO27369.1]
GH11+CBM2 (1): FNV63_33955 [QDO36495.1]
GH12 (3): FNV63_37520 [QDO33030.1]; FNV63_03790 [QDO27408.1]; FNV63_37500 [QDO33026.1]
GH13 (11): FNV63_18350 [QDO29811.1]; FNV63_05750 [QDO27737.1]; FNV63_16525 [QDO29489.1]; FNV63_03220 [QDO27319.1]; FNV63_35845 (TreS) [QDO32728.1]; FNV63_43615 [QDO34021.1]; FNV63_10250 [QDO28407.1]; FNV63_39390 (TreY) [QDO33349.1]; FNV63_18330 [QDO36159.1]; FNV63_05755 (TreS) [QDO27738.1]; FNV63_35850 [QDO32729.1]
GH13+CBM20+CBM20 (1): FNV63_18325 [QDO29807.1]
GH13+CBM41+CBM41+CBM48+GH13 (1): FNV63_18320 (PulA) [QDO36158.1]
GH15 (6): FNV63_07985 [QDO28054.1]; FNV63_10865 [QDO28516.1]; FNV63_28675 [QDO31515.1]; FNV63_15855 [QDO29370.1]; FNV63_53735 [QDO35612.1]; FNV63_15510 [QDO36112.1]
GH16 (1): FNV63_05935 (fragment) [QDO27760.1]
GH16+CBM13 (1): FNV63_02090 [QDO27135.1]
GH16+CBM6 (2): FNV63_50180 [QDO35093.1]; FNV63_43375 [QDO33980.1]
GH18 (4): FNV63_13340 [QDO28940.1]; FNV63_20170 [QDO30115.1]; FNV63_28610 [QDO31502.1]; FNV63_30960 [QDO31894.1]
GH18+CBM5 (1): FNV63_04035 [QDO27450.1]
GH20 (4): FNV63_32680 [QDO36467.1]; FNV63_21980 [QDO30414.1]; FNV63_03920 [QDO27431.1]; FNV63_22855 (fragment) [QDO36253.1]
GH23 (1): FNV63_26295 [QDO31126.1]
GH25 (3): FNV63_34980 [QDO32580.1]; FNV63_36000 [QDO36531.1]; FNV63_15940 [QDO29385.1]
GH26 (1): FNV63_31845 [QDO32047.1]
GH27 (1): FNV63_03155 [QDO27307.1]
GH27+CBM13 (2): FNV63_03555 [QDO27368.1]; FNV63_49315 [QDO34954.1]
GH27+CBM35 (1): FNV63_07100 [QDO27923.1]
GH27+CBM35+CBM13 (1): FNV63_09325 [QDO28249.1]
GH27+CBM51 (1): FNV63_10985 [QDO36029.1]
GH28+GH29+CBM32+GH27+GH18 (1): FNV63_42365 [QDO36657.1]
GH29 (3): FNV63_45210 [QDO34287.1]; FNV63_10495 [QDO28452.1]; FNV63_45200 [QDO34286.1]
GH29+CBM13 (1): FNV63_03755 [QDO27401.1]
GH29+CBM32+CBM13 (2): FNV63_03675 [QDO27388.1]; FNV63_03830 [QDO27416.1]
GH30 (1): FNV63_41585 [QDO36634.1]
GH30+CBM13 (2): FNV63_36575 [QDO32864.1]; FNV63_49505 [QDO34985.1]
GH31 (4): FNV63_37510 [QDO33028.1]; FNV63_13105 [QDO28897.1]; FNV63_03825 (YicI) [QDO27415.1]; FNV63_22975 (YicI) [QDO30575.1]
GH32 (1): FNV63_41185 [QDO33631.1]
GH32+CBM38 (1): FNV63_41160 [QDO33627.1]
GH32+CBM38+CBM38+GH32 (1): FNV63_47460 [QDO34657.1]
GH33 (3): FNV63_18510 [QDO29841.1]; FNV63_42405 [QDO33825.1]; FNV63_20325 [QDO30143.1]
GH35 (3): FNV63_19690 [QDO30041.1]; FNV63_17160 [QDO29600.1]; FNV63_12520 [QDO28801.1]
GH35+CBM51 (1): FNV63_41065 [QDO33613.1]
GH36 (5): FNV63_44335 [QDO34144.1]; FNV63_03770 [QDO27404.1]; FNV63_03135 [QDO27303.1]; FNV63_19990 [QDO30090.1]; FNV63_07125 [QDO27927.1]
GH38 (3): FNV63_43460 [QDO33995.1]; FNV63_45245 [QDO34293.1]; FNV63_03315 [QDO35875.1]
GH39 (1): FNV63_15185 [QDO29255.1]
GH39+CBM13 (1): FNV63_51800 [QDO35334.1]
GH39+CBM35+CBM35+CBM35 (2): FNV63_51805 [QDO35335.1]; FNV63_11090 [QDO28557.1]
GH39+CBMnc (1): FNV63_04520 [QDO27532.1]
GH42 (5): FNV63_45875 [QDO34401.1]; FNV63_03815 [QDO27413.1]; FNV63_49510 [QDO34986.1]; FNV63_37490 [QDO33024.1]; FNV63_10440 [QDO28441.1]
GH43 (2): FNV63_19700 [QDO30043.1]; FNV63_46695 (fragment) [QDO36733.1]
GH43+CBM13 (1): FNV63_39670 [QDO33401.1]
GH43+CBM42 (2): FNV63_45505 [QDO34337.1]; FNV63_45500 [QDO34336.1]
GH43+CBM91 (3): FNV63_01780 [QDO27095.1]; FNV63_03775 [QDO27405.1]; FNV63_16200 [QDO29433.1]
GH43+CBMnc (1): FNV63_03670 [QDO27387.1]
GH43+GH43 (1): FNV63_16145 [QDO29424.1]
GH46 (2): FNV63_40460 [QDO36610.1]; FNV63_17270 [QDO29621.1]
GH51 (2): FNV63_19695 [QDO30042.1]; FNV63_14255 [QDO29093.1]
GH54+CBM42 (1): FNV63_18885 [QDO36171.1]
GH55 (1): FNV63_07085 [QDO27920.1]
GH63 (1): FNV63_51830 [QDO35340.1]
GH64 (1): FNV63_08660 [QDO28148.1]
GH65 (1): FNV63_49875 [QDO35047.1]
GH74+CBM2 (1): FNV63_42280 [QDO33804.1]
GH75 (2): FNV63_42325 [QDO33812.1]; FNV63_10145 [QDO28387.1]
GH76 (3): FNV63_49310 [QDO34953.1]; FNV63_49320 [QDO34955.1]; FNV63_03945 [QDO27436.1]
GH77 (1): FNV63_21240 (MalQ) [QDO30286.1]
GH78 (2): FNV63_01830 [QDO27105.1]; FNV63_03940 [QDO27435.1]
GH78+CBM67+CBM67 (1): FNV63_49210 [QDO34935.1]
GH85 (1): FNV63_45240 [QDO34292.1]
GH87+CBM32+CBM32 (1): FNV63_44670 [QDO34196.1]
GH92 (5): FNV63_38825 [QDO33255.1]; FNV63_02815 [QDO27246.1]; FNV63_46310 [QDO34474.1]; FNV63_10675 (fragment) [QDO28485.1]; FNV63_49055 [QDO34906.1]
GH93+CBM13 (1): FNV63_45880 [QDO36723.1]
GH93+CBM13+CBM13 (1): FNV63_50760 [QDO35178.1]
GH95 (3): FNV63_37495 [QDO33025.1]; FNV63_39920 [QDO33441.1]; FNV63_07095 [QDO27922.1]
GH95+CBM13 (1): FNV63_03680 [QDO35882.1]
GH97 (1): FNV63_36490 [QDO32848.1]
GH105 (2): FNV63_49005 [QDO34896.1]; FNV63_42355 [QDO33816.1]
GH114 (1): FNV63_47920 [QDO34723.1]
GH115 (1): FNV63_31615 [QDO32003.1]
GH125 (1): FNV63_49285 [QDO34950.1]
GH127 (1): FNV63_04500 [QDO27529.1]
GH141 (1): FNV63_39490 [QDO33368.1]
GH146 (1): FNV63_45510 [QDO34338.1]
GH154 (1): FNV63_39685 [QDO33404.1]
GH171 (2): FNV63_14985 [QDO29219.1]; FNV63_02840 [QDO27251.1]
GH176 (2): FNV63_20115 [QDO30104.1]; FNV63_38265 [QDO36565.1]
GH178 (1): FNV63_18955 [QDO29913.1]
GH184 (2): FNV63_34190 [QDO32441.1]; FNV63_52055 [QDO35376.1]
GHnc (11): FNV63_17040 [QDO29580.1]; FNV63_34405 [QDO32480.1]; FNV63_49560 [QDO34993.1]; FNV63_15680 [QDO29338.1]; FNV63_18690 [QDO36165.1]; FNV63_53155 [QDO35525.1]; FNV63_33790 [QDO32369.1]; FNV63_19040 [QDO29929.1]; FNV63_03215 [QDO27318.1]; FNV63_06010 [QDO35927.1]; FNV63_15380 [QDO29292.1]
GHnc+CBM50 (4): FNV63_23810 [QDO30706.1]; FNV63_15385 [QDO29293.1]; FNV63_45130 [QDO34275.1]; FNV63_23815 [QDO30707.1]
GT1 (4): FNV63_06395 [QDO27833.1]; FNV63_40045 [QDO33461.1]; FNV63_39440 (MgT) [QDO33359.1]; FNV63_53555 [QDO35588.1]
GT2 (27): FNV63_50925 [QDO36835.1]; FNV63_39210 [QDO33320.1]; FNV63_21485 [QDO30328.1]; FNV63_20775 [QDO30208.1]; FNV63_31840 [QDO32046.1]; FNV63_28530 [QDO36376.1]; FNV63_21470 [QDO30325.1]; FNV63_13300 [QDO28932.1]; FNV63_06610 [QDO27861.1]; FNV63_10540 [QDO28461.1]; FNV63_33535 [QDO32326.1]; FNV63_20780 [QDO30209.1]; FNV63_08335 [QDO28105.1]; FNV63_41615 [QDO33695.1]; FNV63_23180 [QDO30606.1]; FNV63_23080 [QDO30592.1]; FNV63_33450 [QDO32311.1]; FNV63_23120 [QDO36262.1]; FNV63_23445 [QDO30649.1]; FNV63_26860 [QDO31211.1]; FNV63_33460 [QDO32313.1]; FNV63_32760 [QDO32195.1]; FNV63_23075 [QDO30591.1]; FNV63_22295 [QDO30463.1]; FNV63_15165 [QDO29252.1]; FNV63_23085 [QDO30593.1]; FNV63_31860 [QDO32049.1]
GT4 (19): FNV63_13245 [QDO28921.1]; FNV63_08350 [QDO28107.1]; FNV63_41650 [QDO33701.1]; FNV63_21510 [QDO30332.1]; FNV63_34390 [QDO32478.1]; FNV63_45145 (GlgA) [QDO34276.1]; FNV63_42970 [QDO36669.1]; FNV63_33580 [QDO32333.1]; FNV63_23175 (fragment) [QDO36264.1]; FNV63_13240 [QDO28920.1]; FNV63_43230 [QDO36675.1]; FNV63_19740 [QDO30050.1]; FNV63_17880 [QDO29728.1]; FNV63_25905 (MshA) [QDO31060.1]; FNV63_13865 [QDO29031.1]; FNV63_41690 [QDO33709.1]; FNV63_20770 [QDO30207.1]; FNV63_15525 [QDO29314.1]; FNV63_21490 (fragment) [QDO30329.1]
GT20 (1): FNV63_25605 [QDO31011.1]
GT26 (1): FNV63_21515 [QDO36233.1]
GT28 (3): FNV63_01200 [QDO27023.1]; FNV63_30705 (fragment) [QDO36419.1]; FNV63_17610 (MurG) [QDO29680.1]
GT35 (1): FNV63_35860 [QDO32731.1]
GT39 (1): FNV63_24175 [QDO30770.1]
GT51 (7): FNV63_33840 [QDO32377.1]; FNV63_22550 [QDO30502.1]; FNV63_29525 [QDO31643.1]; FNV63_27490 [QDO31318.1]; FNV63_19315 [QDO29973.1]; FNV63_28750 [QDO31528.1]; FNV63_28335 (fragment) [QDO36370.1]
GT81 (1): FNV63_25600 [QDO31010.1]
GT87 (4): FNV63_19090 [QDO29936.1]; FNV63_10375 [QDO28429.1]; FNV63_25465 (fragment) [QDO36315.1]; FNV63_20685 (fragment) [QDO36212.1]
GT119 (6): FNV63_17615 (FtsW) [QDO29681.1]; FNV63_47195 (RodA) [QDO34623.1]; FNV63_20920 (RodA) [QDO30234.1]; FNV63_27750 [QDO31362.1]; FNV63_52050 [QDO35375.1]; FNV63_35070 [QDO32596.1]
GTnc (6): FNV63_29930 [QDO31717.1]; FNV63_15170 [QDO29253.1]; FNV63_44255 [QDO34130.1]; FNV63_33085 [QDO36477.1]; FNV63_15325 [QDO29282.1]; FNV63_23375 [QDO30636.1]
PL1 (3): FNV63_28210 [QDO31443.1]; FNV63_16185 [QDO29431.1]; FNV63_48430 [QDO34810.1]
PL3 (2): FNV63_48435 [QDO34811.1]; FNV63_16135 [QDO29422.1]
PL4 (1): FNV63_39675 [QDO33402.1]
PL9 (3): FNV63_16140 [QDO29423.1]; FNV63_16170 [QDO29428.1]; FNV63_51725 [QDO35320.1]
PL11 (2): FNV63_44345 (fragment) [QDO36695.1]; FNV63_42275 [QDO33803.1]
PL12 (1): FNV63_41665 [QDO33704.1]
PL26 (1): FNV63_13935 [QDO29041.1]
PL38 (1): FNV63_13435 [QDO28958.1]
PL42 (1): FNV63_46920 [QDO34581.1]
PLnc (1): FNV63_25895 [QDO31058.1]
CE1 (1): FNV63_19915 [QDO30079.1]
CE4 (5): FNV63_40025 [QDO36595.1]; FNV63_45345 [QDO34312.1]; FNV63_30710 [QDO31851.1]; FNV63_28720 [QDO31523.1]; FNV63_04405 [QDO27511.1]
CE4+CBM2 (1): FNV63_33960 [QDO32397.1]
CE4+GT2 (2): FNV63_30970 [QDO31896.1]; FNV63_22940 [QDO30569.1]
CE7 (1): FNV63_10220 [QDO28401.1]
CE8 (2): FNV63_16180 [QDO29430.1]; FNV63_16175 [QDO29429.1]
CE9 (1): FNV63_25630 (NagA) [QDO31016.1]
CE12 (2): FNV63_16190 [QDO36122.1]; FNV63_39680 [QDO33403.1]
CE14 (4): FNV63_01290 [QDO27034.1]; FNV63_33420 (McA) [QDO32305.1]; FNV63_41270 [QDO36629.1]; FNV63_34125 (MshB) [QDO32429.1]
CEnc+CBM13 (2): FNV63_03765 [QDO27403.1]; FNV63_03550 [QDO27367.1]
AA10 (3): FNV63_22275 [QDO30460.1]; FNV63_15225 [QDO29263.1]; FNV63_39300 [QDO33335.1]
CBM2 (1): FNV63_39840 [QDO33430.1]
CBM2+GH18 (2): FNV63_35490 [QDO32664.1]; FNV63_22080 [QDO30430.1]
CBM2+GH48 (1): FNV63_42285 [QDO33805.1]
CBM2+GH5 (1): FNV63_42290 [QDO33806.1]
CBM2+GH6 (1): FNV63_42295 [QDO33807.1]
CBM3+GHnc (1): FNV63_03930 [QDO27433.1]
CBM6 (1): FNV63_42530 [QDO33847.1]
CBM11+GH3 (1): FNV63_36580 [QDO32865.1]
CBM12+GH19 (1): FNV63_09155 [QDO28222.1]
CBM13 (6): FNV63_50365 [QDO36813.1]; FNV63_07190 (fragment) [QDO27937.1]; FNV63_06935 [QDO27902.1]; FNV63_04870 [QDO27590.1]; FNV63_47725 [QDO34691.1]; FNV63_49010 [QDO34897.1]
CBM13+CE2 (1): FNV63_03760 [QDO27402.1]
CBM13+GH18 (1): FNV63_49020 [QDO34899.1]
CBM13+GH55 (1): FNV63_49015 [QDO34898.1]
CBM13+GH62 (1): FNV63_03665 [QDO35881.1]
CBM16+GH18 (3): FNV63_37435 [QDO33014.1]; FNV63_43465 [QDO36680.1]; FNV63_33675 [QDO32348.1]
CBM32 (2): FNV63_44675 [QDO34197.1]; FNV63_44665 (fragment) [QDO34195.1]
CBM32+CBM32+CBM32+GH2 (1): FNV63_22475 [QDO30492.1]
CBM32+CBM32+CBM32+GH87 (1): FNV63_08065 [QDO28067.1]
CBM32+GH64 (1): FNV63_08070 [QDO28068.1]
CBM35 (2): FNV63_42370 [QDO33818.1]; FNV63_25645 [QDO31019.1]
CBM42 (1): FNV63_16400 [QDO29466.1]
CBM47+GH141+CBM13 (1): FNV63_03660 [QDO27386.1]
CBM48+GH13 (5): FNV63_39395 (GlgX) [QDO33350.1]; FNV63_39355 (TreZ) [QDO33343.1]; FNV63_35835 (GlgB) [QDO32726.1]; FNV63_35920 (GlgX) [QDO32742.1]; FNV63_05765 (GlgB) [QDO27740.1]
CBM50 (1): FNV63_06105 [QDO27787.1]
CBM50+GHnc (1): FNV63_31135 [QDO31925.1]
CBM56+GH64 (1): FNV63_50175 [QDO35092.1]
CBM61+GH53 (1): FNV63_10435 [QDO28440.1]
CBM63 (1): FNV63_03785 [QDO27407.1]
CBM67+CBM67+GH78 (1): FNV63_04250 [QDO27487.1]
CBMnc (4): FNV63_48025 [QDO34743.1]; FNV63_05025 [QDO27614.1]; FNV63_45460 [QDO36718.1]; FNV63_23600 [QDO30675.1]
CBMnc+GH92+CBMnc (1): FNV63_38830 [QDO36572.1]